Pyruvate fermentation in Jeotgalibaca porci

Class: Fermentation. Proteins placed by automatic annotation (unreviewed entries).

Sub-pathway: formate from pyruvate
Step 1 of 1: formate C-acetyltransferase (EC 2.3.1.54). Genes: pflB (G7058_01015, A0A6G7WEX0)
  formate + acetyl-CoA = pyruvate + CoA [RHEA:11844]
